Glutathione metabolism in Lachnellula cervina

Class: Sulfur metabolism. Proteins placed by automatic annotation (unreviewed entries).

Member: glutathione gamma-glutamate hydrolase (EC 3.4.19.13); gamma-glutamyltransferase (EC 2.3.2.2). Genes: LCER1_G009185 (A0A7D8YLL9)
  glutathione + H2O = L-cysteinylglycine + L-glutamate [RHEA:28807]
  an S-substituted glutathione + H2O = an S-substituted L-cysteinylglycine + L-glutamate [RHEA:59468]
  an N-terminal (5-L-glutamyl)-[peptide] + an alpha-amino acid = 5-L-glutamyl amino acid + an N-terminal L-alpha-aminoacyl-[peptide] [RHEA:23904]
